Organism: Sedimenticola thiotaurini. Proteins placed by automatic annotation (unreviewed entries).

Sub-pathway: chorismate from D-erythrose 4-phosphate and phosphoenolpyruvate
Step 1 of 7: 3-deoxy-7-phosphoheptulonate synthase (EC 2.5.1.54). Genes: AAY24_10285 (A0A0F7JVZ5), AAY24_15555 (A0A0F7K1V4)
  D-erythrose 4-phosphate + phosphoenolpyruvate + H2O = 7-phospho-2-dehydro-3-deoxy-D-arabino-heptonate + phosphate [RHEA:14717]
Step 2 of 7: 3-dehydroquinate synthase (EC 4.2.3.4). Genes: aroB (AAY24_13385, A0A0F7JZV4)
  7-phospho-2-dehydro-3-deoxy-D-arabino-heptonate = 3-dehydroquinate + phosphate [RHEA:21968]
Step 3 of 7: 3-dehydroquinate dehydratase (EC 4.2.1.10). Genes: aroQ (AAY24_14220, A0A0F7JY41)
  3-dehydroquinate = 3-dehydroshikimate + H2O [RHEA:21096]
Step 4 of 7: shikimate dehydrogenase (NADP(+)) (EC 1.1.1.25). Genes: aroE (AAY24_12560, A0A0F7K0A9)
  shikimate + NADP(+) = 3-dehydroshikimate + NADPH + H(+) [RHEA:17737]
Step 5 of 7: shikimate kinase (EC 2.7.1.71). Genes: aroK (AAY24_13380, A0A0F7JXI5)
  shikimate + ATP = 3-phosphoshikimate + ADP + H(+) [RHEA:13121]
Step 6 of 7: 3-phosphoshikimate 1-carboxyvinyltransferase (EC 2.5.1.19). Genes: aroA (AAY24_03405, A0A0F7JVY3)
  3-phosphoshikimate + phosphoenolpyruvate = 5-O-(1-carboxyvinyl)-3-phosphoshikimate + phosphate [RHEA:21256]
Step 7 of 7: chorismate synthase (EC 4.2.3.5). Genes: aroC (AAY24_08135, A0A0F7JUT6)
  5-O-(1-carboxyvinyl)-3-phosphoshikimate = chorismate + phosphate [RHEA:21020]

Pathway: chorismate biosynthesis (metabolic intermediate biosynthesis) in Sedimenticola thiotaurini.
